Phenazine biosynthesis - Ancylobacter novellus
KEGG pathway sno00405
Organism: Ancylobacter novellus (Prokaryotes > Bacteria > Alphaproteobacteria > Ancylobacter)
Genes are placed on KEGG's reference pathway by orthology. The organism may not use every step.
Class: Metabolism > Biosynthesis of other secondary metabolites

Reactions
* (5S,6S)-6-Amino-5-hydroxycyclohexa-1,3-diene-1-carboxylate <=> (1R,6S)-6-Amino-5-oxocyclohex-2-ene-1-carboxylate (R09707, EC 5.3.3.17). Catalysed by trans-2,3-dihydro-3-hydroxyanthranilate isomerase: Snov_2310.
* Chorismate => Anthranilate. Chorismate + L-Glutamine <=> Anthranilate + Pyruvate + L-Glutamate (R00986, EC 4.1.3.27). Catalysed by anthranilate synthase component I: Snov_1814; anthranilate synthase component II: Snov_1815.
